15q25 copy number variation
Organism: Pan troglodytes. WikiPathways WP5408.
This pathway was inferred from Homo sapiens pathway WP5408.gpml (WP5408_r134535) with a 90.0% conversion rate.
Classified as: chromosome 15q25 deletion syndrome; disease pathway

15q25.2 or generally 15q25 copy number variations are rare genetic disorders that cause neuropsychiatric disorders, developmental delay and cardiac abnormalities. The exact chromosomal position for this pathway (chr15:83219735-85722039, GRCh37) was taken from Kirov et al. 2014 10.1016/j.biopsych.2013.07.022 and literature cited there.

How the pathway is wired:
- CPEB1 -> chr15:85722039
- CPEB1 binds TENT4B
- CPEB1 -> Adds polyadenyl tails to mRNA 3'-UTR (PMID 24990967)
- TENT4B stimulates SLC2A1 (PMID 28383716)
- AP3B2 binds AP3B2:AP3D1:AP3M2:AP3S1:Neuronal AP-3 adaptor complex complex
- C15H15orf40 -> Unknown function
- TM6SF1 -> Unknown function
- GOLGA6L4 -> Unknown function golgin
- WDR73 -> unknown function
- ZNF592 -> Transcriptional regulator CNS development
- HOMER2 stimulates GRM1 (PMID 9808459)
- HOMER2 stimulates GRM5 (PMID 9808459)
- HOMER2 stimulates ITPR1 (PMID 9808459)
- HOMER2 stimulates DNM3 (PMID 9808459)
- HOMER2 stimulates AGAP2 (PMID 9808459)
- HOMER2 stimulates RYR1 (PMID 12223488, 9808459)
- HOMER2 stimulates RYR2 (PMID 9808459)
- HOMER2 stimulates SHANK1 (PMID 9808459)
- HOMER2 stimulates SHANK3 (PMID 9808459)
- RAMAC stimulates RNMT (PMID 22099306)
- RAMAC binds RAMAC:RNMT complex (PMID 22099306, 27422871)
- RNMT binds RAMAC:RNMT complex
- BTBD1 binds TOP1 (PMID 11818025)
- BNC1 -> Regulates keratinocytes differentiating in squamous epithelia and hair follicles
- SH3GL3 binds HTT (PMID 9809064)
- SH3GL3 binds SYNJ1 (PMID 10542231)
- ADAMTSL3 -> Unknown function
- UBE2Q2L -> Unknown function
- ZSCAN2 -> Unknown function
- NMB binds NMBR (PMID 10840151)
- NMBR stimulates [G alpha (q) signaling events] (PMID 10840151)
- SEC11A binds SPCS3:SPCS1:Signal peptidase complex:SPCS2:SEC11A complex (PMID 34388369)
- SPCS3:SPCS1:Signal peptidase complex:SPCS2:SEC11A complex -> Cleaves N-terminal signal sequence when transporting proteins from cytoplasm to ER lumen
- PDE8A binds RAF1 (PMID 23509299)
- RAF1 -| EGF (PMID 23509299)
- FSD2 -> Fibronectin Exact function unknown
- WHAMM stimulates AP3B2:AP3D1:AP3M2:AP3S1:Actin-related protein 2/3 complex complex (PMID 18614018)
- AP3B2:AP3D1:AP3M2:AP3S1:Actin-related protein 2/3 complex complex stimulates Microtubule mediated ER to Golgi transport (PMID 18614018)
- ALPK3 -> Protein kinase involved in cardiac development
- Uridine -> Uridine (catalysed by SLC28A1; Rhea 69887)
- Thymidine -> Thymidine (catalysed by SLC28A1; Rhea 69891)
- Cytidine -> Cytidine (catalysed by SLC28A1; Rhea 69895)
- Adenosine -> Adenosine (catalysed by SLC28A1; Rhea 69927)
- L-serine residue => O-phospho-L-serine residue (catalysed by ALPK3; Rhea 17989)
- cAMP => AMP (catalysed by PDE8A; Rhea 25277; PMID 18983167)
- ATP => ADP (catalysed by ALPK3; Rhea 17989)
- L-threonine residue => O-phospho-L-threonine residue (catalysed by ALPK3; Rhea 46608)

Also drawn, without a connecting line: MIR4515

Members (44): AP3B2, AP3D1, AP3M2, AP3S1, GRM1, RYR2, DNM3, PDE8A, RAMAC, SH3GL3, ADAMTSL3, RAF1, C15H15orf40, NMB, EGF, HOMER2, SEC11A, FSD2, RYR1, WDR73, BTBD1, SHANK1, SYNJ1, SPCS3, SLC2A1, WHAMM, BNC1, CPEB1, SPCS1, NMBR, AGAP2, TOP1, ALPK3, ITPR1, RNMT, GRM5, SLC28A1, HTT, SPCS2, TM6SF1, SHANK3, ZSCAN2, ZNF592, TENT4B

Compounds: Adenosine, Thymidine, L-threonine residue, O-phospho-L-serine residue, Cytidine, Uridine, ADP, cAMP, AMP, ATP, O-phospho-L-threonine residue, L-serine residue

Linked pathways: G alpha (q) signaling events
Diagram labels: chr15:83219735; cell
Notes on components:
- Neuronal AP-3 adaptor complex: Complex portal
- Actin-related protein 2/3 complex: Complex portal
References:
- Almomani R et al. (2016) Biallelic Truncating Mutations in ALPK3 Cause Severe Pediatric Cardiomyopathy. J Am Coll Cardiol. PMID 26846950
- Wang H et al. (2008) Kinetic and structural studies of phosphodiesterase-8A and implication on the inhibitor selectivity. Biochemistry. PMID 18983167
- Feng W et al. (2002) Homer regulates gain of ryanodine receptor type 1 channel complex. J Biol Chem. PMID 12223488
- Ohki-Hamazaki H (2000) Neuromedin B. Prog Neurobiol. PMID 10840151
- Liaci AM et al. (2021) Structure of the human signal peptidase complex reveals the determinants for signal peptide cleavage. Mol Cell. PMID 34388369
- Tseng H et al. (1994) Association of basonuclin with ability of keratinocytes to multiply and with absence of terminal differentiation. J Cell Biol. PMID 8034748
- Shin J et al. (2017) Essential role for non-canonical poly(A) polymerase GLD4 in cytoplasmic polyadenylation and carbohydrate metabolism. Nucleic Acids Res. PMID 28383716
- Varshney D et al. (2016) Molecular basis of RNA guanine-7 methyltransferase (RNMT) activation by RAM. Nucleic Acids Res. PMID 27422871
- Brown KM et al. (2013) Phosphodiesterase-8A binds to and regulates Raf-1 kinase. Proc Natl Acad Sci U S A. PMID 23509299
- Phelan DG et al. (2016) ALPK3-deficient cardiomyocytes generated from patient-derived induced pluripotent stem cells and mutant human embryonic stem cells display abnormal calcium handling and establish that ALPK3 deficiency underlies familial cardiomyopathy. Eur Heart J. PMID 27106955
- Nicolas E et al. (2010) CAMOS, a nonprogressive, autosomal recessive, congenital cerebellar ataxia, is caused by a mutant zinc-finger protein, ZNF592. Eur J Hum Genet. PMID 20531441
- Xu L et al. (2002) Characterization of BTBD1 and BTBD2, two similar BTB-domain-containing Kelch-like proteins that interact with Topoisomerase I. BMC Genomics. PMID 11818025
- Campellone KG et al. (2008) WHAMM is an Arp2/3 complex activator that binds microtubules and functions in ER to Golgi transport. Cell. PMID 18614018
- Cestra G et al. (1999) The SH3 domains of endophilin and amphiphysin bind to theproline-rich region of synaptojanin 1 at distinct sites that display an unconventional binding specificity. J Biol Chem. PMID 10542231
- Çağlayan AO et al. (2017) ALPK3 gene mutation in a patient with congenital cardiomyopathy and dysmorphic features. Cold Spring Harb Mol Case Stud. PMID 28630369
- Sittler A et al. (1998) SH3GL3 associates with the Huntingtin exon 1 protein and promotes the formation of polygln-containing protein aggregates. Mol Cell. PMID 9809064
- Afroz T et al. (2014) A fly trap mechanism provides sequence-specific RNA recognition by CPEB proteins. Genes Dev. PMID 24990967
- Gonatopoulos-Pournatzis T et al. (2011) RAM/Fam103a1 is required for mRNA cap methylation. Mol Cell. PMID 22099306
- Tu JC et al. (1998) Homer binds a novel proline-rich motif and links group 1 metabotropic glutamate receptors with IP3 receptors. Neuron. PMID 9808459
- Jaouadi H et al. (2018) Novel ALPK3 mutation in a Tunisian patient with pediatric cardiomyopathy and facio-thoraco-skeletal features. J Hum Genet. PMID 30046096